Organism: Micromonospora deserti. Proteins placed by automatic annotation (unreviewed entries).

Member: molybdopterin molybdotransferase (EC 2.10.1.1). Genes: C1I99_28695 (A0A2W2C4B3), C1I99_15830 (A0A2W2CCU6)
  adenylyl-molybdopterin + molybdate = Mo-molybdopterin + AMP + H(+) [RHEA:35047]
Member: GTP 3',8-cyclase (EC 4.1.99.22). Genes: moaA (C1I99_16525, A0A2W2DVX6)
  GTP + AH2 + S-adenosyl-L-methionine = (8S)-3',8-cyclo-7,8-dihydroguanosine 5'-triphosphate + 5'-deoxyadenosine + L-methionine + A + H(+) [RHEA:49576]
Member: cyclic pyranopterin monophosphate synthase (EC 4.6.1.17). Genes: moaC (C1I99_15840, A0A2W2DJA6)
  (8S)-3',8-cyclo-7,8-dihydroguanosine 5'-triphosphate = cyclic pyranopterin phosphate + diphosphate [RHEA:49580]

Pathway: molybdopterin biosynthesis (cofactor biosynthesis) in Micromonospora deserti.
